# beta-Lactam resistance - Mycobacterium gallinarum
KEGG pathway mgau01501
Organism: Mycobacterium gallinarum (Prokaryotes > Bacteria > Actinomycetota > Mycobacterium)
Projected from a reference pathway through KEGG orthologs, so not all of it need apply to this organism.
Class: Human Diseases > Drug resistance: antimicrobial

[Interactions and regulation (reference wiring, genes placed by orthology)]
- MGALJ_47350 [nagZ]/MGALJ_53850 [nagZ] indirectly inhibits MGALJ_17160 [blaI].
- MGALJ_17160 [blaI] represses expression of MGALJ_08250 [penP].
- MGALJ_08250 [penP] inhibits beta-Lactam antibiotics.
- beta-Lactam antibiotics inhibits pbpB.
- beta-Lactam antibiotics activates MGALJ_17170 [blaR1].
- MGALJ_17170 [blaR1] inhibits MGALJ_17160 [blaI].

[Genes]
- MGALJ_47350: glycosyl hydrolase [K01207; EC 3.2.1.52]
- MGALJ_53850: glycosyl hydrolase [K01207; EC 3.2.1.52]
- MGALJ_17170: integral membrane protein [K02172]
- MGALJ_17160: transcriptional regulator [K02171]
- MGALJ_08250: beta-lactamase [K17836; EC 3.5.2.6]
- pbpB (MGALJ_20310): penicillin-binding protein PbpB [K03587; EC 3.4.16.4]

[Modules complete in this genome]
- beta-Lactam resistance, Bla system (M00627)
